# ccr2
Organism: Xenopus tropicalis

Ligands in cell-cell communication lists:
- ccl4: listed by ConnectomeDB2025; inferred from the human pair; PMID 12149192, 12554737, 9195948, 10477718, 9790730, 11449371, 11734558, 11170631, 11700073, 8663314, 12427015, 16298345, 15240137
- ccl5: listed by ConnectomeDB2025; inferred from the human pair; PMID 11264152, 12554737, 15207250, 10477718, 11085751, 11470772, 10529171, 10770925, 9287323, 10318947, 11116158, 11700073, 14637022, 8663314, 9289016, 8530354, 12149192, 9115216, 9468473, 9790730, 15039444, 18397265, 16543609
- cytl1: listed by ConnectomeDB2025; inferred from the human pair; PMID 27084102
- msmp: listed by ConnectomeDB2025; inferred from the human pair; PMID 28698550
- pglyrp1l: listed by ConnectomeDB2025; inferred from the human pair; PMID 30713770
- rarres2: listed by ConnectomeDB2025; inferred from the human pair; PMID 18794339, 27716822
- s100a11: listed by ConnectomeDB2025; inferred from the human pair; PMID 30713770